Glycine biosynthesis in Ketogulonicigenium robustum

Class: Amino-acid biosynthesis. Proteins placed by automatic annotation (unreviewed entries).

Sub-pathway: glycine from L-serine
Step 1 of 1: glycine hydroxymethyltransferase (EC 2.1.2.1). Genes: glyA (BVG79_01782, A0A1W6P0T5)
  (6R)-5,10-methylene-5,6,7,8-tetrahydrofolate + glycine + H2O = (6S)-5,6,7,8-tetrahydrofolate + L-serine [RHEA:15481]
